A KEGG organism pathway
Organism: Shewanella mesophila (Prokaryotes > Bacteria > other Gammaproteobacteria > Shewanella)
Derived from the reference map by orthology, which does not show that the pathway is active here.
Only part of this genome's gene assignments is listed here.

[Reaction sequence 1]
Step 1: Acetyl-CoA <=> Acetyl phosphate. Acetyl-CoA + Orthophosphate <=> CoA + Acetyl phosphate (R00230, EC 2.3.1.8). Catalysed by phosphate acetyltransferase: pta (K0I73_07325).
Step 2: Acetyl phosphate <=> Acetate. ATP + Acetate <=> ADP + Acetyl phosphate (R00315, EC 2.7.2.1). Catalysed by acetate kinase: ackA (K0I73_07330).

[Further reactions]
- L-Glutamate => 2-Oxoglutarate. L-Glutamate + NAD+ + H2O <=> 2-Oxoglutarate + Ammonia + NADH + H+ (R00243, EC 1.4.1.2). Catalysed by glutamate dehydrogenase: K0I73_08405.
- Taurine => 5-L-Glutamyl-taurine. (5-L-Glutamyl)-peptide + Taurine <=> Peptide + 5-L-Glutamyl-taurine (R01687, EC 2.3.2.2). Catalysed by gamma-glutamyltranspeptidase / glutathione hydrolase: ggt (K0I73_10300).
- L-Alanine <=> Pyruvate. L-Alanine + NAD+ + H2O <=> Pyruvate + Ammonia + NADH + H+ (R00396, EC 1.4.1.1). Catalysed by alanine dehydrogenase: ald (K0I73_09090).

Name of this pathway: Taurine and hypotaurine metabolism - Shewanella mesophila
KEGG pathway smes00430
Class: Metabolism > Metabolism of other amino acids

[Modules complete in this genome]
- Phosphate acetyltransferase-acetate kinase pathway, acetyl-CoA => acetate (M00579)
